A KEGG organism pathway
Organism: Neisseria leonii (Prokaryotes > Bacteria > Betaproteobacteria > Neisseria)
Projected from a reference pathway through KEGG orthologs, so not all of it need apply to this organism.
Only part of this genome's gene assignments is listed here.

Reactions
L-Tyrosine <=> 3-(4-Hydroxyphenyl)pyruvate. L-Tyrosine + 2-Oxoglutarate <=> 3-(4-Hydroxyphenyl)pyruvate + L-Glutamate (R00734, EC 2.6.1.57, 2.6.1.9). Catalysed by histidinol-phosphate aminotransferase: hisC (ORY85_03615); aromatic-amino-acid transaminase: ORY85_06255.
4-Maleylacetoacetate <=> 4-Fumarylacetoacetate (R03181, EC 5.2.1.2). Catalysed by maleylacetoacetate isomerase: maiA (ORY85_05795), maiA (ORY85_06405).
2,5-Dihydroxybenzoate => Maleylpyruvate. 2,5-Dihydroxybenzoate + Oxygen <=> Maleylpyruvate (R02656, EC 1.13.11.4). Catalysed by gentisate 1,2-dioxygenase: ORY85_05785.
4-Hydroxyphenylacetate => 3,4-Dihydroxyphenylacetate. 4-Hydroxyphenylacetate + Oxygen + NADH + H+ <=> 3,4-Dihydroxyphenylacetate + NAD+ + H2O (R02698, EC 1.14.14.9). Catalysed by flavin reductase (NADH): hpaC (ORY85_08600).
3-Hydroxyphenylacetate => 3,4-Dihydroxyphenylacetate. 3-Hydroxyphenylacetate + Oxygen + NADH + H+ <=> 3,4-Dihydroxyphenylacetate + NAD+ + H2O (R03299, EC 1.14.14.9). Catalysed by flavin reductase (NADH): hpaC.

Name of this pathway: Tyrosine metabolism - Neisseria leonii
KEGG pathway nln00350
Class: Metabolism > Amino acid metabolism
